Pathway: Styrene degradation - Janthinobacterium agaricidamnosum
KEGG pathway jag00643
Organism: Janthinobacterium agaricidamnosum (Prokaryotes > Bacteria > Betaproteobacteria > Janthinobacterium)
Derived from the reference map by orthology, which does not show that the pathway is active here.
Class: Metabolism > Xenobiotics biodegradation and metabolism

Reactions:
* 4-Maleylacetoacetate <=> 4-Fumarylacetoacetate (R03181, EC 5.2.1.2). Catalysed by maleylacetoacetate isomerase: maiA (GJA_3381).
* 4-Fumarylacetoacetate => Fumarate + Acetoacetate. Acetoacetate + Fumarate <=> 4-Fumarylacetoacetate + H2O (R01364, EC 3.7.1.2). Catalysed by fumarylacetoacetate (FAA) hydrolase: GJA_1210, GJA_3382.
* Acrylamide => Acrylic acid. Acrylic acid + Ammonia <=> Acrylamide + H2O (R05551, EC 3.5.1.4). Catalysed by amidase: GJA_166.
* 2-Phenylacetamide => Phenylacetic acid. 2-Phenylacetamide + H2O <=> Phenylacetic acid + Ammonia (R02540, EC 3.5.1.4). Catalysed by amidase: GJA_166.
* Phenylacetonitrile => Phenylacetic acid. Phenylacetonitrile + 2 H2O <=> Phenylacetic acid + Ammonia (R07855, EC 3.5.5.1). Catalysed by nitrilase: nitA (GJA_2887).
